One subsystem of EMBL GEMs Roseivivax atlanticus 22II s10s, a genome-scale metabolic model of Roseivivax atlanticus 22II s10s: 3 reactions and 4 genes.
The model file names no subsystems; reactions are grouped by the subsystem or pathway that their identifiers have in BiGG, VMH, KEGG or MetaCyc, so a group may be only a fragment of its pathway.

reaction | equation | compartment | EC | gene rule | PMID
Fatty acid  CoA ligase  hexadecanoate | ATP + CoA + Hexadecanoate (n-C16:0) -> AMP + Palmitoyl-CoA (n-C16:0CoA) + Diphosphate | cytosol | 6.2.1.3 | WP_043842356.1 or WP_043844940.1 or WP_043845516.1 or WP_043846049.1 | -
Fatty acid  CoA ligase  hexadecenoate | ATP + CoA + Hexadecenoate (n-C16:1) -> AMP + Hexadecenoyl-CoA (n-C16:1CoA) + Diphosphate | cytosol | - | WP_043842356.1 or WP_043845516.1 or WP_043846049.1 | -
Fatty acid  CoA ligase  octadecenoate | ATP + CoA + Octadecenoate (n-C18:1) -> AMP + Octadecenoyl-CoA (n-C18:1CoA) + Diphosphate | cytosol | - | WP_043842356.1 or WP_043845516.1 or WP_043846049.1 | -

Genes: WP_043842356.1, WP_043844940.1, WP_043845516.1, WP_043846049.1

Subsystem: Fatty acid activation